Pathway: Peroxisome - Methylophaga pinxianii
KEGG pathway mpin04146
Organism: Methylophaga pinxianii (Prokaryotes > Bacteria > other Gammaproteobacteria > Methylophaga)
Projected from a reference pathway through KEGG orthologs, so not all of it need apply to this organism.
Class: Cellular Processes > Transport and catabolism

Peroxisomes are essential organelles that play a key role in redox signalling and lipid homeostasis. They contribute to many crucial metabolic processes such as fatty acid oxidation, biosynthesis of ether lipids and free radical detoxification. The biogenesis of peroxisomes starts with the early peroxins PEX3, PEX16 and PEX19 and proceeds via several steps. The import of membrane proteins into peroxisomes needs PEX19 for recognition, targeting and insertion via docking at PEX3. Matrix proteins in the cytosol are recognized by peroxisomal targeting signals (PTS) and transported to the docking complex at the peroxisomal membrane. Peroxisomes' deficiencies lead to severe and often fatal inherited peroxisomal disorders (PD). PDs are usually classified in two groups. The first group is disorders of peroxisome biogenesis which include Zellweger syndrome, and the second group is single peroxisomal enzyme deficiencies.

Genes
* LGT42_007445: long-chain fatty acid--CoA ligase [K01897; EC 6.2.1.3]
* icd (LGT42_008315): NADP-dependent isocitrate dehydrogenase [K00031; EC 1.1.1.42]
* LGT42_000935: catalase [K03781; EC 1.11.1.6]
* LGT42_001995: catalase [K03781; EC 1.11.1.6]
* sodC (LGT42_005470): superoxide dismutase [Cu-Zn] SodC [K04565; EC 1.15.1.1]
* sodB (LGT42_008440): superoxide dismutase [Fe] [K04564; EC 1.15.1.1]
